Pathway: Novobiocin biosynthesis - Leuconostoc pseudomesenteroides
KEGG pathway lpse00401
Organism: Leuconostoc pseudomesenteroides (Prokaryotes > Bacteria > Bacilli > Leuconostoc)
The steps and any description are KEGG's general ones. This genome's genes are matched to them by orthology.
Class: Metabolism > Biosynthesis of other secondary metabolites

Reactions:
* L-Tyrosine <=> 3-(4-Hydroxyphenyl)pyruvate. L-Tyrosine + 2-Oxoglutarate <=> 3-(4-Hydroxyphenyl)pyruvate + L-Glutamate (R00734, EC 2.6.1.9). Catalysed by histidinol-phosphate aminotransferase: hisC (FGL85_10250).
* Prephenate => 3-(4-Hydroxyphenyl)pyruvate. Prephenate + NAD+ <=> 3-(4-Hydroxyphenyl)pyruvate + CO2 + NADH + H+ (R01728, EC 1.3.1.12). Catalysed by prephenate dehydrogenase: FGL85_06570.
